Organism: Rattus rattus
Source: Rat Genome Database Pathway Ontology annotations
Evidence codes: ISO sequence orthology

Genes annotated directly (1):
- Abcb1 (ATP binding cassette subfamily B member 1): ISO PMID:19733976

Pathway: gefitinib pharmacokinetics pathway
The pathway of processing - absorption, distribution, metabolism or elimination - of gefitinib. Gefitinib is the first selective inhibitor of EGFR whose mutations within the tyrosine kinase domain have been associated with hyperactive epidermal growth factor signaling in non-small cell lung cancers. Genetic variations can result in changes in the availability of the drug.
Identifier: PW:0000870
Parent terms: is a gefitinib drug pathway
